Protoporphyrin-IX biosynthesis in Malikia spinosa

Class: Porphyrin-containing compound metabolism. Proteins placed by automatic annotation (unreviewed entries).

Sub-pathway: 5-aminolevulinate from L-glutamyl-tRNA(Glu)
Step 1 of 2: glutamyl-tRNA reductase (EC 1.2.1.70). Genes: hemA (C6P61_02255, A0A2S9KHQ7)
  (S)-4-amino-5-oxopentanoate + tRNA(Glu) + NADP(+) = L-glutamyl-tRNA(Glu) + NADPH + H(+) [RHEA:12344]
Step 2 of 2: glutamate-1-semialdehyde 2,1-aminomutase (EC 5.4.3.8). Genes: hemL (C6P61_08635, A0A2S9KEM7)
  (S)-4-amino-5-oxopentanoate = 5-aminolevulinate [RHEA:14265]

Sub-pathway: coproporphyrinogen-III from 5-aminolevulinate
Step 1 of 4: porphobilinogen synthase (EC 4.2.1.24). Genes: C6P61_01215 (A0A2S9KIR1)
  2 5-aminolevulinate = porphobilinogen + 2 H2O + H(+) [RHEA:24064]
Step 2 of 4: hydroxymethylbilane synthase (EC 2.5.1.61). Genes: hemC (C6P61_08820, A0A2S9KES9)
  4 porphobilinogen + H2O = hydroxymethylbilane + 4 NH4(+) [RHEA:13185]
Step 4 of 4: uroporphyrinogen decarboxylase (EC 4.1.1.37). Genes: hemE (C6P61_03715, A0A2S9KH31)
  uroporphyrinogen III + 4 H(+) = coproporphyrinogen III + 4 CO2 [RHEA:19865]

Sub-pathway: protoporphyrinogen-IX from coproporphyrinogen-III (AdoMet route)
Step 1 of 1: coproporphyrinogen dehydrogenase (EC 1.3.98.3). Genes: hemN (C6P61_12240, A0A2S9KCX9)
  coproporphyrinogen III + 2 S-adenosyl-L-methionine = protoporphyrinogen IX + 2 5'-deoxyadenosine + 2 L-methionine + 2 CO2 [RHEA:15425]

Sub-pathway: protoporphyrinogen-IX from coproporphyrinogen-III (O2 route)
Step 1 of 1: coproporphyrinogen oxidase (EC 1.3.3.3). Genes: hemF (C6P61_14155, A0A2S9KBR8)
  coproporphyrinogen III + O2 + 2 H(+) = protoporphyrinogen IX + 2 CO2 + 2 H2O [RHEA:18257]

Sub-pathway: protoporphyrin-IX from protoporphyrinogen-IX
Step 1 of 1. Genes: C6P61_01530 (A0A2S9KJ38)
  protoporphyrinogen IX + 3 A = protoporphyrin IX + 3 AH2 [RHEA:62000]
